# Arginine and proline metabolism - Bacillus aerophilus
KEGG pathway baer00330
Organism: Bacillus aerophilus (Prokaryotes > Bacteria > Bacilli > Bacillus)
The steps and any description are KEGG's general ones. This genome's genes are matched to them by orthology.
Class: Metabolism > Amino acid metabolism

## Polyamine biosynthesis, arginine => agmatine => putrescine => spermidine (module M00133, complete in this genome)
(1) L-Arginine => Agmatine. L-Arginine <=> Agmatine + CO2 (R00566, EC 4.1.1.19). Catalysed by arginine decarboxylase: BAE_14680.
(2) Agmatine => Putrescine. Agmatine + H2O <=> Putrescine + Urea (R01157, EC 3.5.3.11). Catalysed by agmatinase: speB (BAE_05805).
(3) New starting compound: S-Adenosyl-L-methionine => S-Adenosylmethioninamine. S-Adenosyl-L-methionine + H+ <=> S-Adenosylmethioninamine + CO2 (R00178, EC 4.1.1.50). Catalysed by S-adenosylmethionine decarboxylase: BAE_01200.
(4) S-Adenosylmethioninamine + Putrescine => Spermidine. S-Adenosylmethioninamine + Putrescine <=> 5'-Methylthioadenosine + Spermidine (R01920, EC 2.5.1.16). Catalysed by spermidine synthase: BAE_05810.

## Proline metabolism (module M00972, complete in this genome)
(1) L-Ornithine <=> L-Glutamate 5-semialdehyde. L-Ornithine + 2-Oxoglutarate <=> L-Glutamate 5-semialdehyde + L-Glutamate (R00667, EC 2.6.1.13). Catalysed by ornithine--oxo-acid transaminase: BAE_03855.
(2) L-Glutamate 5-semialdehyde <=> (S)-1-Pyrroline-5-carboxylate. L-Glutamate 5-semialdehyde <=> (S)-1-Pyrroline-5-carboxylate + H2O (R03314). Non-enzymatic.
(3) (S)-1-Pyrroline-5-carboxylate <=> L-Proline. L-Proline + NAD+ <=> (S)-1-Pyrroline-5-carboxylate + NADH + H+ (R01248, EC 1.5.1.2). Catalysed by pyrroline-5-carboxylate reductase: BAE_13840, proC (BAE_17005), proC (BAE_18460). Alternatively: L-Proline + NADP+ <=> (S)-1-Pyrroline-5-carboxylate + NADPH + H+ (R01251, EC 1.5.1.2). Catalysed by pyrroline-5-carboxylate reductase: BAE_13840, proC.
(4) L-Proline => (S)-1-Pyrroline-5-carboxylate. L-Proline + Quinone <=> (S)-1-Pyrroline-5-carboxylate + Hydroquinone (R01253, EC 1.5.5.2). Catalysed by proline dehydrogenase: BAE_09430.

## Proline biosynthesis, glutamate => proline (module M00015, complete in this genome)
(1) L-Glutamate => L-Glutamyl 5-phosphate. ATP + L-Glutamate <=> ADP + L-Glutamyl 5-phosphate (R00239, EC 2.7.2.11). Catalysed by glutamate 5-kinase: BAE_13945, proB (BAE_17000).
(2) L-Glutamyl 5-phosphate => L-Glutamate 5-semialdehyde. L-Glutamate 5-semialdehyde + Orthophosphate + NADP+ <=> L-Glutamyl 5-phosphate + NADPH + H+ (R03313, EC 1.2.1.41). Catalysed by glutamate-5-semialdehyde dehydrogenase: BAE_13950, BAE_16995.
(3) L-Glutamate 5-semialdehyde <=> (S)-1-Pyrroline-5-carboxylate. L-Glutamate 5-semialdehyde <=> (S)-1-Pyrroline-5-carboxylate + H2O (R03314). Non-enzymatic.
(4) (S)-1-Pyrroline-5-carboxylate <=> L-Proline. Reaction R01251 (BAE_13840, proC), as in step 3 of module M00972.

## Further reactions
* N4-Acetylaminobutanal => 4-Acetamidobutanoate. N4-Acetylaminobutanal + NAD+ + H2O <=> 4-Acetamidobutanoate + NADH + H+ (R05050, EC 1.2.1.3). Catalysed by aldehyde dehydrogenase (NAD+): BAE_06080, BAE_16750, BAE_17180.
* L-Glutamate 5-semialdehyde => L-Glutamate. L-Glutamate 5-semialdehyde + NADP+ + H2O <=> L-Glutamate + NADPH + H+ (R13148, EC 1.2.1.88). Catalysed by 1-pyrroline-5-carboxylate dehydrogenase: pruA (BAE_09435).
* L-Arginine => L-Ornithine. L-Arginine + H2O <=> L-Ornithine + Urea (R00551, EC 3.5.3.1). Catalysed by arginase: rocF (BAE_08605).
* N(omega)-Hydroxyarginine => Nitric oxide. 2 N(omega)-Hydroxyarginine + Reduced flavodoxin + 2 Oxygen <=> 2 L-Citrulline + 2 Nitric oxide + Oxidized flavodoxin + 2 H2O (R11713, EC 1.14.14.47). Catalysed by nitric-oxide synthase, bacterial: BAE_11300.
* 4-Guanidinobutanamide => 4-Guanidinobutanoate. 4-Guanidinobutanamide + H2O <=> 4-Guanidinobutanoate + Ammonia (R03180, EC 3.5.1.4). Catalysed by amidase: BAE_09060.
* L-Arginine => N(omega)-Hydroxyarginine. 2 L-Arginine + 2 Reduced flavodoxin + 2 Oxygen <=> 2 N(omega)-Hydroxyarginine + 2 Oxidized flavodoxin + 2 H2O (R11712, EC 1.14.14.47). Catalysed by nitric-oxide synthase, bacterial: BAE_11300.
* 4-Aminobutyraldehyde => 4-Aminobutanoate. 4-Aminobutyraldehyde + NADP+ + H2O <=> 4-Aminobutanoate + NADPH + H+ (R01986, EC 1.2.1.3). Catalysed by aldehyde dehydrogenase (NAD+): BAE_06080, BAE_16750, BAE_17180.
* 4-Aminobutyraldehyde => 4-Aminobutanoate. 4-Aminobutyraldehyde + NAD+ + H2O <=> 4-Aminobutanoate + NADH + H+ (R02549, EC 1.2.1.3). Catalysed by aldehyde dehydrogenase (NAD+): BAE_06080, BAE_16750, BAE_17180.
* N-Methylhydantoin <=> N-Carbamoylsarcosine. ATP + N-Methylhydantoin + 2 H2O <=> ADP + Orthophosphate + N-Carbamoylsarcosine (R03187, EC 3.5.2.14). Catalysed by N-methylhydantoinase A: BAE_09500; N-methylhydantoinase B: BAE_09505.
* L-Glutamate 5-semialdehyde => L-Glutamate. L-Glutamate 5-semialdehyde + NAD+ + H2O <=> L-Glutamate + NADH + H+ (R00245, EC 1.2.1.88). Catalysed by 1-pyrroline-5-carboxylate dehydrogenase: pruA.
* (S)-1-Pyrroline-5-carboxylate => L-Glutamate. (S)-1-Pyrroline-5-carboxylate + NAD+ + 2 H2O <=> L-Glutamate + NADH + H+ (R00707, EC 1.2.1.88). Catalysed by 1-pyrroline-5-carboxylate dehydrogenase: pruA.
* L-1-Pyrroline-3-hydroxy-5-carboxylate => Hydroxyproline. Hydroxyproline + NAD+ <=> L-1-Pyrroline-3-hydroxy-5-carboxylate + NADH + H+ (R03291, EC 1.5.1.2). Catalysed by pyrroline-5-carboxylate reductase: BAE_13840, proC.
* L-1-Pyrroline-3-hydroxy-5-carboxylate => Hydroxyproline. Hydroxyproline + NADP+ <=> L-1-Pyrroline-3-hydroxy-5-carboxylate + NADPH + H+ (R03293, EC 1.5.1.2). Catalysed by pyrroline-5-carboxylate reductase: BAE_13840, proC.
* L-4-Hydroxyglutamate semialdehyde => L-erythro-4-Hydroxyglutamate. L-erythro-4-Hydroxyglutamate + NADH + H+ <=> L-4-Hydroxyglutamate semialdehyde + NAD+ + H2O (R05051, EC 1.2.1.88). Catalysed by 1-pyrroline-5-carboxylate dehydrogenase: pruA.
* L-erythro-4-Hydroxyglutamate => (4R)-4-Hydroxy-2-oxoglutarate. D-Aspartate + (4R)-4-Hydroxy-2-oxoglutarate <=> Oxaloacetate + L-erythro-4-Hydroxyglutamate (R05053, EC 2.6.1.21). Catalysed by D-alanine transaminase: dat (BAE_12425).
* L-1-Pyrroline-3-hydroxy-5-carboxylate => L-erythro-4-Hydroxyglutamate. L-1-Pyrroline-3-hydroxy-5-carboxylate + NAD+ + 2 H2O <=> L-erythro-4-Hydroxyglutamate + NADH + H+ (R04444, EC 1.2.1.88). Catalysed by 1-pyrroline-5-carboxylate dehydrogenase: pruA.
* L-1-Pyrroline-3-hydroxy-5-carboxylate => L-erythro-4-Hydroxyglutamate. L-1-Pyrroline-3-hydroxy-5-carboxylate + NADP+ + 2 H2O <=> L-erythro-4-Hydroxyglutamate + NADPH + H+ (R04445, EC 1.2.1.88). Catalysed by 1-pyrroline-5-carboxylate dehydrogenase: pruA.

## Modules complete in this genome
* Polyamine biosynthesis, arginine => agmatine => putrescine => spermidine (M00133)
* Proline biosynthesis, glutamate => proline (M00015)
* Proline degradation, proline => glutamate (M00970)
* Proline metabolism (M00972)
